Purine nucleoside salvage in Halovibrio salipaludis

Class: Purine metabolism. Proteins placed by automatic annotation (unreviewed entries).

Member: S-methyl-5'-thioinosine phosphorylase (EC 2.4.2.44). Genes: mtnP (CK501_07285, A0A2A2F9N4)
  S-methyl-5'-thioinosine + phosphate = 5-(methylsulfanyl)-alpha-D-ribose 1-phosphate + hypoxanthine [RHEA:30643]
